TRNA-queuosine biosynthesis in Vreelandella maris

Class: tRNA modification. Proteins placed by automatic annotation (unreviewed entries).

Member: preQ1 synthase (EC 1.7.1.13). Genes: queF (HUO07_05510, A0A7Y6RAX2)
  7-aminomethyl-7-carbaguanine + 2 NADP(+) = 7-cyano-7-carbaguanine + 2 NADPH + 3 H(+) [RHEA:13409]
Member: tRNA-guanosine(34) preQ1 transglycosylase (EC 2.4.2.29). Genes: tgt (HUO07_05045, A0A7Y6RB00)
  7-aminomethyl-7-carbaguanine + guanosine(34) in tRNA = 7-aminomethyl-7-carbaguanosine(34) in tRNA + guanine [RHEA:24104]
Member: S-adenosylmethionine:tRNA ribosyltransferase-isomerase (EC 2.4.99.17). Genes: queA (HUO07_05050, A0A7Y6V845)
  7-aminomethyl-7-carbaguanosine(34) in tRNA + S-adenosyl-L-methionine = epoxyqueuosine(34) in tRNA + adenine + L-methionine + 2 H(+) [RHEA:32155]
Member: epoxyqueuosine reductase (EC 1.17.99.6). Genes: queG (HUO07_14225, A0A7Y6RE93)
  epoxyqueuosine(34) in tRNA + AH2 = queuosine(34) in tRNA + A + H2O [RHEA:32159]
